One subsystem of EMBL GEMs Sanguibacteroides justesenii OUH 308042, a genome-scale metabolic model of Sanguibacteroides justesenii OUH 308042: 15 reactions and 18 genes.
The model file names no subsystems; reactions are grouped by the subsystem or pathway that their identifiers have in BiGG, VMH, KEGG or MetaCyc, so a group may be only a fragment of its pathway.

1. Calcium transport via ABC system, EC 3.6.3.8
   ATP [cytosol] + H2O [cytosol] + Calcium [extracellular space] → ADP [cytosol] + Calcium [cytosol] + H+ [cytosol] + Phosphate [cytosol]
   Genes: WP_041503883.1

2. Cytochrome oxidase bd (ubiquinol-8: 2 protons)
   2 H+ [cytosol] + 0.5 O2 [cytosol] + Ubiquinol-8 [cytosol] → H2O [cytosol] + Ubiquinone-8 [cytosol] + 2 H+ [extracellular space]
   Genes: WP_041502817.1 and WP_041502818.1

3. Cytochrome oxidase bd (ubiquinol-8: 2 protons) (periplasm)
   2 H+ [cytosol] + 0.5 O2 [cytosol] + Ubiquinol-8 [cytosol] → H2O [cytosol] + Ubiquinone-8 [cytosol] + 2 H+ [periplasm]
   Genes: WP_041502817.1 and WP_041502818.1

4. Glycerol-3-phosphate dehydrogenase (ubiquinone-8)
   Glycerol 3-phosphate + Ubiquinone-8 → Dihydroxyacetone phosphate + Ubiquinol-8  (cytosol)
   Genes: WP_041502648.1 and WP_041502649.1

5. L-Lactate dehydrogenase (ubiquinone), EC 1.1.2.3
   L-Lactate + Ubiquinone-8 → Pyruvate + Ubiquinol-8  (cytosol)
   Genes: WP_041504542.1 and WP_041505586.1 and WP_041505587.1

6. Pyruvate oxidase
   H2O + Pyruvate + Ubiquinone-8 → Acetate + CO2 + Ubiquinol-8  (cytosol)
   Genes: WP_041505575.1

7. NADH dehydrogenase (ubiquinone-8 )
   H+ + Nicotinamide adenine dinucleotide - reduced + Ubiquinone-8 → Nicotinamide adenine dinucleotide + Ubiquinol-8  (cytosol)
   Genes: WP_041504821.1 or WP_041505594.1

8. Thioredoxin reductase (NADPH), EC 1.8.1.9
   H+ + Nicotinamide adenine dinucleotide phosphate - reduced + Oxidized thioredoxin → Nicotinamide adenine dinucleotide phosphate + Reduced thioredoxin  (cytosol)
   Genes: WP_041502096.1 or WP_041502507.1 or WP_041502814.1 or WP_041503257.1 or WP_041503620.1 or WP_052634687.1 or (WP_041502507.1 and WP_041502814.1) or (WP_041502507.1 and WP_041503141.1)

9. Cytochrome oxidase bd (menaquinol-8: 2 protons) (periplasm)
   2 H+ [cytosol] + Menaquinol 8 [cytosol] + 0.5 O2 [cytosol] → H2O [cytosol] + Menaquinone 8 [cytosol] + 2 H+ [periplasm]
   Genes: WP_041502817.1 and WP_041502818.1

10. Glycerol-3-phosphate dehydrogenase (menaquinone-8)
   Glycerol 3-phosphate + Menaquinone 8 → Dihydroxyacetone phosphate + Menaquinol 8  (cytosol)
   Genes: WP_041502648.1 and WP_041502649.1

11. L-Lactate dehydrogenase (menaquinone), EC 1.1.2.3
   L-Lactate + Menaquinone 8 → Menaquinol 8 + Pyruvate  (cytosol)
   Genes: WP_041504542.1 and WP_041505586.1 and WP_041505587.1

12. NADH dehydrogenase (menaquinone-8 & 0 protons)
   H+ + Menaquinone 8 + Nicotinamide adenine dinucleotide - reduced → Menaquinol 8 + Nicotinamide adenine dinucleotide  (cytosol)
   Genes: WP_041504821.1

13. Dimethyl sulfoxide reductase (Demethylmenaquinol 8)
   2-Demethylmenaquinol 8 [cytosol] + Dimethyl sulfoxide [extracellular space] → 2-Demethylmenaquinone 8 [cytosol] + Dimethyl sulfide [extracellular space] + H2O [extracellular space]

14. Glycerol-3-phosphate dehydrogenase (demethylmenaquinone-8), EC 1.1.99.5
   2-Demethylmenaquinone 8 + Glycerol 3-phosphate → 2-Demethylmenaquinol 8 + Dihydroxyacetone phosphate  (cytosol)
   Genes: WP_041502648.1 and WP_041502649.1

15. NADH dehydrogenase (demethylmenaquinone-8 & 0 protons)
   2-Demethylmenaquinone 8 + H+ + Nicotinamide adenine dinucleotide - reduced → 2-Demethylmenaquinol 8 + Nicotinamide adenine dinucleotide  (cytosol)
   Genes: WP_041504821.1

Genes: WP_041503883.1, WP_041502817.1, WP_041502818.1, WP_041502648.1, WP_041502649.1, WP_041504542.1, WP_041505586.1, WP_041505587.1, WP_041504821.1, WP_041505594.1, WP_041505575.1, WP_041502096.1, WP_041502507.1, WP_041502814.1, WP_041503257.1, WP_041503620.1, WP_052634687.1, WP_041503141.1

Subsystem: Oxidative Phosphorylation